Organism: Extensimonas vulgaris. Proteins placed by automatic annotation (unreviewed entries).

Sub-pathway: glutathione from L-cysteine and L-glutamate
Step 1 of 2: glutamate--cysteine ligase (EC 6.3.2.2). Genes: gshA (DFR45_101506, A0A369AUF5)
  L-cysteine + L-glutamate + ATP = gamma-L-glutamyl-L-cysteine + ADP + phosphate + H(+) [RHEA:13285]
Step 2 of 2: glutathione synthase (EC 6.3.2.3). Genes: gshB (DFR45_102205, A0A369AP08)
  gamma-L-glutamyl-L-cysteine + glycine + ATP = glutathione + ADP + phosphate + H(+) [RHEA:13557]

Pathway: glutathione biosynthesis (sulfur metabolism) in Extensimonas vulgaris.
